# Histidine metabolism - Sporosarcina ureae
KEGG pathway sure00340
Organism: Sporosarcina ureae (Prokaryotes > Bacteria > Bacilli > Sporosarcina)
Projected from a reference pathway through KEGG orthologs, so not all of it need apply to this organism.
Only part of this genome's gene assignments is listed here.
Class: Metabolism > Amino acid metabolism

Histidine biosynthesis, PRPP => histidine (module M00026, partly present)
(1) 5-Phospho-alpha-D-ribose 1-diphosphate <=> 1-(5-Phospho-D-ribosyl)-ATP. Reaction R01071.
(2) 1-(5-Phospho-D-ribosyl)-ATP => Phosphoribosyl-AMP. 1-(5-Phospho-D-ribosyl)-ATP + H2O <=> Phosphoribosyl-AMP + Diphosphate (R04035, EC 3.6.1.31). Catalysed by phosphoribosyl-AMP cyclohydrolase / phosphoribosyl-ATP pyrophosphohydrolase: SporoP32a_03570.
(3) Phosphoribosyl-AMP => 5-(5-Phospho-D-ribosylaminoformimino)-1-(5-phosphoribosyl)-imidazole-4-carboxamide. Phosphoribosyl-AMP + H2O <=> 5-(5-Phospho-D-ribosylaminoformimino)-1-(5-phosphoribosyl)-imidazole-4-carboxamide (R04037, EC 3.5.4.19). Catalysed by phosphoribosyl-AMP cyclohydrolase / phosphoribosyl-ATP pyrophosphohydrolase: SporoP32a_03570.
(4) 5-(5-Phospho-D-ribosylaminoformimino)-1-(5-phosphoribosyl)-imidazole-4-carboxamide => N-(5'-Phospho-D-1'-ribulosylformimino)-5-amino-1-(5''-phospho-D-ribosyl)-4-imidazolecarboxamide. Reaction R04640.
(5) N-(5'-Phospho-D-1'-ribulosylformimino)-5-amino-1-(5''-phospho-D-ribosyl)-4-imidazolecarboxamide => D-erythro-1-(Imidazol-4-yl)glycerol 3-phosphate. Reaction R04558.
(6) D-erythro-1-(Imidazol-4-yl)glycerol 3-phosphate => 3-(Imidazol-4-yl)-2-oxopropyl phosphate. D-erythro-1-(Imidazol-4-yl)glycerol 3-phosphate <=> 3-(Imidazol-4-yl)-2-oxopropyl phosphate + H2O (R03457, EC 4.2.1.19). Catalysed by imidazoleglycerol-phosphate dehydratase: hisB (SporoP32a_03585).
(7) 3-(Imidazol-4-yl)-2-oxopropyl phosphate <=> L-Histidinol phosphate. L-Histidinol phosphate + 2-Oxoglutarate <=> 3-(Imidazol-4-yl)-2-oxopropyl phosphate + L-Glutamate (R03243, EC 2.6.1.9). Catalysed by histidinol-phosphate aminotransferase: SporoP32a_03565, SporoP32a_15795.
(8) L-Histidinol phosphate => L-Histidinol. L-Histidinol phosphate + H2O <=> L-Histidinol + Orthophosphate (R03013, EC 3.1.3.15). Catalysed by histidinol-phosphatase (PHP family): SporoP32a_03605.
(9) L-Histidinol => L-Histidinal. L-Histidinol + NAD+ <=> L-Histidinal + NADH + H+ (R03012, EC 1.1.1.23). Catalysed by histidinol dehydrogenase: SporoP32a_03590.
(10) L-Histidinal => L-Histidine. L-Histidinal + H2O + NAD+ <=> L-Histidine + NADH + H+ (R01163, EC 1.1.1.23). Catalysed by histidinol dehydrogenase: SporoP32a_03590.

Further reactions
  Urocanate => 4-Imidazolone-5-propanoate. 4-Imidazolone-5-propanoate <=> Urocanate + H2O (R02914, EC 4.2.1.49). Catalysed by urocanate hydratase: SporoP32a_07175.
  Imidazole-4-acetaldehyde => Imidazole-4-acetate. Imidazole-4-acetaldehyde + NAD+ + H2O <=> Imidazole-4-acetate + NADH + H+ (R04065, EC 1.2.1.3). Catalysed by aldehyde dehydrogenase (NAD+): SporoP32a_00965, SporoP32a_14050.

Modules complete in this genome
  Histidine degradation, histidine => N-formiminoglutamate => glutamate (M00045)
